MapMan bin: Solute transport > carrier-mediated transport > IT superfamily > DASS family > di-/tricarboxylate transporter (TDT)
Species: Zea mays
Database: MapMan bin assignment (PLAZA 5.0)
Identifier: 24.2.7.1.1
Parent bin: Solute transport > carrier-mediated transport > IT superfamily > DASS family

Genes assigned to this bin (2):
- LOC100383391 (uncharacterized LOC100383391)
- LOC100281929 (tonoplast dicarboxylate transporter)
